Gut microbiome atlas model msp_0440: genome-scale metabolic model of unclassified Roseburia (metagenomic species pangenome msp_0440)
An automatically built model of a metagenomic species pangenome from the Human Gut Microbiome Atlas. It has no gene rules.

The model has 1785 reactions, 1693 metabolites and 0 genes. Metabolites by compartment: cytosol 1542, boundary 150, extracellularC 1.
The model file names no subsystems; reactions are grouped by the subsystem or pathway that their identifiers have in BiGG, VMH, KEGG or MetaCyc, so a group may be only a fragment of its pathway.

Subsystems (reactions, genes):
- Reactions with no subsystem: 538, 0
- Transport: 161, 0
- Exchange and demand reactions: 140, 0
- Purine metabolism: 66, 0
- Pyrimidine metabolism: 47, 0
- Porphyrin and chlorophyll metabolism: 42, 0
- Fatty acid biosynthesis: 39, 0
- Cysteine and methionine metabolism: 26, 0
- Arginine and proline metabolism: 25, 0
- Glycolysis / Gluconeogenesis: 22, 0
- Galactose metabolism: 22, 0
- Glycine, serine and threonine metabolism: 21, 0
- Nicotinate and nicotinamide metabolism: 18, 0
- Phenylalanine, tyrosine and tryptophan biosynthesis: 18, 0
- Aminoacyl-tRNA biosynthesis: 18, 0
- Alanine, aspartate and glutamate metabolism: 17, 0
- Lysine biosynthesis: 17, 0
- Glycerophospholipid metabolism: 17, 0
- Pentose and glucuronate interconversions: 16, 0
- Terpenoid backbone biosynthesis: 16, 0
- Fructose and mannose metabolism: 15, 0
- Pentose phosphate pathway: 15, 0
- Starch and sucrose metabolism: 14, 0
- One carbon pool by folate: 14, 0
- Pantothenate and CoA biosynthesis: 13, 0
- Folate biosynthesis: 13, 0
- Glyoxylate and dicarboxylate metabolism: 13, 0
- Glycerolipid metabolism: 13, 0
- Amino sugar and nucleotide sugar metabolism: 12, 0
- Propanoate metabolism: 12, 0
- Valine, leucine and isoleucine biosynthesis: 12, 0
- Drug metabolism - other enzymes: 12, 0
- Fatty Acid Degradation: 11, 0
- Butanoate metabolism: 11, 0
- Riboflavin metabolism: 10, 0
- Pyruvate metabolism: 10, 0
- Thiamine metabolism: 10, 0
- Ubiquinone and other terpenoid-quinone biosynthesis: 10, 0
- Histidine metabolism: 10, 0
- Peptidoglycan biosynthesis: 10, 0
- Citrate cycle (TCA cycle): 9, 0
- Valine, leucine and isoleucine degradation: 9, 0
- Chloroalkane and chloroalkene degradation: 9, 0
- alpha-Linolenic acid metabolism: 9, 0
- Phenylalanine metabolism: 8, 0
- Primary bile acid biosynthesis: 8, 0
- Nitrogen metabolism: 7, 0
- Methane metabolism: 7, 0
- Tryptophan metabolism: 7, 0
- Aminobenzoate degradation: 7, 0
- Selenocompound metabolism: 7, 0
- beta-Alanine metabolism: 6, 0
- Streptomycin biosynthesis: 6, 0
- Cyanoamino acid metabolism: 6, 0
- Fatty acid elongation: 6, 0
- Vitamin B6 metabolism: 5, 0
- Sphingolipid metabolism: 5, 0
- Benzoate degradation: 5, 0
- Ascorbate and aldarate metabolism: 5, 0
- Lysine degradation: 4, 0
- Sulfur metabolism: 4, 0
- Phosphonate and phosphinate metabolism: 4, 0
- Tyrosine metabolism: 4, 0
- Chlorocyclohexane and chlorobenzene degradation: 4, 0
- Ether lipid metabolism: 4, 0
- Taurine and hypotaurine metabolism: 3, 0
- D-Glutamine and D-glutamate metabolism: 3, 0
- Glutathione metabolism: 3, 0
- D-Alanine metabolism: 3, 0
- Inositol phosphate metabolism: 3, 0
- Caprolactam degradation: 3, 0
- Biosynthesis of vancomycin group antibiotics: 3, 0
- Lipoic acid metabolism: 3, 0
- Nitrotoluene degradation: 3, 0
- Synthesis and degradation of ketone bodies: 2, 0
- Carbon fixation in photosynthetic organisms: 2, 0
- Biotin metabolism: 2, 0
- L-idonate degradation: 2, 0
- Tropane, piperidine and pyridine alkaloid biosynthesis: 2, 0
- Phenylpropanoid biosynthesis: 2, 0
- Xylene degradation: 2, 0
- Styrene degradation: 2, 0
- Butirosin and neomycin biosynthesis: 2, 0
- Limonene and pinene degradation: 2, 0
- Naphthalene degradation: 2, 0
- adenosylcobalamin biosynthesis II (aerobic): 2, 0
- glycine betaine biosynthesis IV (from glycine): 2, 0
- Glycosphingolipid biosynthesis - ganglio series: 2, 0
- Geraniol degradation: 2, 0
- superpathway of fatty acid biosynthesis II (plant): 2, 0
- (aminomethyl)phosphonate degradation: 1, 0
- pyruvate fermentation to acetate and lactate I: 1, 0
- superoxide radicals degradation: 1, 0
- superpathway of chorismate metabolism: 1, 0
- S-methyl-5-thio-alpha-D-ribose 1-phosphate degradation II: 1, 0
- choline-O-sulfate degradation: 1, 0
- succinoglycan biosynthesis: 1, 0
- 4-hydroxyphenylacetate degradation: 1, 0
- sedoheptulose bisphosphate bypass: 1, 0
- Retinol metabolism: 1, 0
- C5-Branched dibasic acid metabolism: 1, 0
- L-lysine biosynthesis I: 1, 0
- L-carnitine degradation II: 1, 0
- Biosynthesis of siderophore group nonribosomal peptides: 1, 0
- methylglyoxal degradation VI: 1, 0
- Lipopolysaccharide biosynthesis: 1, 0
- superpathway of seleno-compound metabolism: 1, 0
- Steroid hormone biosynthesis: 1, 0
- D-Arginine and D-ornithine metabolism: 1, 0
- lactose degradation II: 1, 0
- Ethylbenzene degradation: 1, 0
- poly(ribitol phosphate) wall teichoic acid biosynthesis I (B. subtilis): 1, 0
- acetyl-CoA fermentation to butanoate II: 1, 0
- Biosynthesis of ansamycins: 1, 0
- Metabolism of xenobiotics by cytochrome P450: 1, 0
- colanic acid building blocks biosynthesis: 1, 0
- long-chain fatty acid activation: 1, 0
- hydrogen oxidation II (aerobic, NAD): 1, 0
- Penicillin and cephalosporin biosynthesis: 1, 0
- hydrogen oxidation III (anaerobic, NADP): 1, 0
- UREA CYCLE: 1, 0
- vancomycin resistance I: 1, 0
- Biosynthesis of unsaturated fatty acids: 1, 0
- superpathway of cytosolic glycolysis (plants), pyruvate dehydrogenase and TCA cycle: 1, 0
- superpathway of branched chain amino acid biosynthesis: 1, 0
- spermine and spermidine degradation I: 1, 0
- superpathway of phospholipid biosynthesis I (bacteria): 1, 0
- fructoselysine and psicoselysine degradation: 1, 0
- Flavone and flavonol biosynthesis: 1, 0
- Drug metabolism - cytochrome P450: 1, 0
- sulfide oxidation III (persulfide dioxygenase): 1, 0
- ketogluconate metabolism: 1, 0
- Polyketide sugar unit biosynthesis: 1, 0
- ATP biosynthesis: 1, 0
- L-leucine degradation I: 1, 0

Biomass reaction Biomass_Bacteria: 54.613 H2O + 59.98 ATP + 0.001787 NAD + 4.5e-05 NADH + 0.000335 NADPH + 0.000112 NADP + 0.000168 CoA + 0.01128 NH3 + 0.000223 FAD + 0.000223 Pyridoxal phosphate + 0.000223 S-Adenosyl-L-methionine + 0.000279 Acetyl-CoA + 0.2557 L-Glutamate + 0.000223 Heme + 0.003008 Mn2+ + 0.5953 Glycine + 0.003008 Zn2+ + 0.4991 L-Alanine + 0.2091 GTP + 0.3334 L-Lysine + 0.2342 L-Aspartate + 0.000223 GSH + 0.00376 Sulfate + 0.2874 L-Arginine + 0.1298 CTP + 0.2557 L-Glutamine + 0.2097 L-Serine + 0.000223 TPP + 0.003008 Cu2+ + 0.1493 L-Methionine + 0.1401 UTP + 0.004512 Ca2+ + 0.05523 L-Tryptophan + 0.18 L-Phenylalanine + 0.134 L-Tyrosine + 3.1e-05 Malonyl-CoA + 9.8e-05 Succinyl-CoA + 0.08899 L-Cysteine + 0.000223 Tetrahydrofolate + 0.004512 Cl- + 0.4378 L-Leucine + 0.02481 dATP + 0.03327 Putrescine + 0.0921 L-Histidine + 0.000223 5-10-Methylenetetrahydrofolate + 0.2148 L-Proline + 0.2342 L-Asparagine + 0.003008 Co2+ + 0.4119 L-Valine + 0.2465 L-Threonine + 0.000223 10-Formyltetrahydrofolate + 0.000223 Chorismate + 0.000223 Riboflavin + 0.02561 dGTP + 0.007519 Mg + 0.006744 Spermidine + 0.2823 L-Isoleucine + 0.000223 5-Methyltetrahydrofolate + 0.02561 dCTP + 0.02481 TTP + 0.000223 Siroheme + 5.5e-05 Bactoprenyl diphosphate + 0.006767 Fe2+ + 0.006767 fe3 + 0.001345 two linked disacharide tripeptide murein units (uncrosslinked, middle of chain) + 0.000605 two disacharide linked murein units, tripeptide crosslinked tetrapeptide (A2pm->D-ala) (middle of chain) + 0.005381 two linked disacharide tetrapeptide murein units (uncrosslinked, middle of chain) + 0.005448 two disacharide linked murein units, tetrapeptide corsslinked tetrapeptide (A2pm->D-ala) (middle of chain) + 0.000673 three disacharide linked murein units (tetrapeptide crosslinked tetrapeptide (A2pm->D-ala) & tetrapeptide corsslinked tetrapeptide (A2pm->D-ala)) (middle of chain) => 59.81 ADP + 58.8062 Phosphate + 0.7498 PPi + 59.81 H+ + Biomass